Organism: Zea mays CML52
Source: MaizeGDB_E2P2_CML52 E2P2 pathway table (computationally predicted pathway/genome database)

Reactions in order:
1. an electron-transfer quinone + L-proline [in] => an electron-transfer quinol + H+ [in] + (S)-1-pyrroline-5-carboxylate [in] (EC 1.5.5.2; location: inner membrane (sensu Gram-negative Bacteria))
   enzyme: proline dehydrogenase, encoded by Zm00019ab022710, Zm00019ab359370, Zm00019ab378160
2. H+ + H2O + (S)-1-pyrroline-5-carboxylate <=> L-glutamate 5-semialdehyde (spontaneous)
3. L-glutamate 5-semialdehyde + H2O + NAD+ => L-glutamate + NADH + 2 H+ (EC 1.2.1.88)
   enzyme: L-glutamate gamma-semialdehyde dehydrogenase, encoded by Zm00019ab173840, Zm00019ab277680, Zm00019ab282190, Zm00019ab335090, Zm00019ab355140, Zm00019ab365330

Genes (9): Zm00019ab022710, Zm00019ab359370, Zm00019ab378160, Zm00019ab173840, Zm00019ab277680, Zm00019ab282190, Zm00019ab335090, Zm00019ab355140, Zm00019ab365330

Pathway name: L-proline degradation

Identifier: PROUT-PWY
Synonyms: L-proline utilization
Pathway class: L-proline Degradation
Evidence in the reference record: experimental

Summary (from the reference record of this pathway):
Like in other organisms, proline degradation in plants is catalyzed by sequential actions of two enzymes, proline dehydrogenase 1 and 1-pyrroline-5-carboxylate dehydrogenase. The cofactor of the former is unknown, whereas 1-pyrroline-5-carboxylate dehydrogenase uses both NAD+ and NADP+ as a cofactor, with a preference for NAD+. Both enzymes are localized in the mitochondria [PMID 12223682].
